# TRPC6
Organism: Sus scrofa

Ligands in cell-cell communication lists:
- APP (Amyloid-beta precursor protein): listed by ConnectomeDB2025; inferred from the human pair; PMID 26581893